L-serine biosynthesis in Rhizoctonia solani 123E

Class: Amino-acid biosynthesis. Proteins placed by automatic annotation (unreviewed entries).

Sub-pathway: L-serine from 3-phospho-D-glycerate
Step 2 of 3: phosphoserine transaminase (EC 2.6.1.52). Genes: V565_046320 (A0A074RZD6)
  O-phospho-L-serine + 2-oxoglutarate = 3-phosphooxypyruvate + L-glutamate [RHEA:14329]
  4-(phosphooxy)-L-threonine + 2-oxoglutarate = (R)-3-hydroxy-2-oxo-4-phosphooxybutanoate + L-glutamate [RHEA:16573]
